# glycolysis > cytosolic branch > UGPase;misc

Organism: Chlamydomonas reinhardtii
Source: MapMan bin assignment (MapMan 3, JGI v5.5)

glycolysis > cytosolic branch > UGPase;misc > UDP glucosyl and glucoronyl transferases;cell wall (1):
- CHLRE_07g345300v5 (uncharacterized protein)

Parent bin: glycolysis > cytosolic branch
Child terms with annotated genes: glycolysis > cytosolic branch > UGPase;misc > UDP glucosyl and glucoronyl transferases;cell wall (1)
